Organism: Rattus norvegicus (translated from human by orthology)

Regulation collected from pathway and interaction resources:
- A0A0G2JSI8 regulates transcription of [this gene product] [HTRIdb; PMID 20610535]

Target: Pigx
Identifier: F1LRM6